Pathway: C5-Branched dibasic acid metabolism - Candidatus Kinetoplastidibacterium crithidiae TCC036E
KEGG pathway kct00660
Organism: Candidatus Kinetoplastidibacterium crithidiae TCC036E (Prokaryotes > Bacteria > Betaproteobacteria > Kinetoplastidibacterium)
Projected from a reference pathway through KEGG orthologs, so not all of it need apply to this organism.
Class: Metabolism > Carbohydrate metabolism

Isoleucine biosynthesis, pyruvate => 2-oxobutanoate (module M00535, partly present)
1. Pyruvate => (R)-2-Methylmalate. Reaction R07399. No gene is listed for this step.
2. (R)-2-Methylmalate <=> 2-Methylmaleate. (R)-2-Methylmalate <=> 2-Methylmaleate + H2O (R03896, EC 4.2.1.35). Catalysed by 3-isopropylmalate/(R)-2-methylmalate dehydratase large subunit: CDEE_0462; 3-isopropylmalate/(R)-2-methylmalate dehydratase small subunit: CDEE_0463.
3. 2-Methylmaleate <=> D-erythro-3-Methylmalate. 2-Methylmaleate + H2O <=> D-erythro-3-Methylmalate (R03898, EC 4.2.1.35). Catalysed by 3-isopropylmalate/(R)-2-methylmalate dehydratase large subunit: CDEE_0462; 3-isopropylmalate/(R)-2-methylmalate dehydratase small subunit: CDEE_0463.
4. D-erythro-3-Methylmalate <=> 2-Oxobutanoate. 2-Oxobutanoate + CO2 + NADH + H+ <=> D-erythro-3-Methylmalate + NAD+ (R00994, EC 1.1.1.85). Catalysed by 3-isopropylmalate dehydrogenase: CDEE_0465.

Further reactions
  Pyruvate => (S)-2-Acetolactate. (S)-2-Acetolactate + CO2 <=> 2 Pyruvate (R00226, EC 2.2.1.6). Catalysed by acetolactate synthase I/II/III large subunit: CDEE_0819; acetolactate synthase I/III small subunit: CDEE_0818.
  Itaconate <=> Itaconyl-CoA. ATP + Itaconate + CoA <=> ADP + Orthophosphate + Itaconyl-CoA (R02404, EC 6.2.1.5). Catalysed by succinyl-CoA synthetase alpha subunit: CDEE_0449; succinyl-CoA synthetase beta subunit: CDEE_0448.
